Selenocysteinyl-tRNA(Sec) biosynthesis in Roseovarius albus

Class: Aminoacyl-tRNA biosynthesis. Proteins placed by automatic annotation (unreviewed entries).

Sub-pathway: L-seryl-tRNA(Sec) from L-serine and tRNA(Sec)
Step 1 of 1: serine--tRNA ligase (EC 6.1.1.11). Genes: serS (ROA7450_00344, A0A1X6YAB6)
  tRNA(Ser) + L-serine + ATP = L-seryl-tRNA(Ser) + AMP + diphosphate + H(+) [RHEA:12292]
  tRNA(Sec) + L-serine + ATP = L-seryl-tRNA(Sec) + AMP + diphosphate + H(+) [RHEA:42580]
